Organism: Candidatus Accumulibacter aalborgensis. Proteins placed by automatic annotation (unreviewed entries).

Other members. Genes: nasD (ACCAA_20190, A0A1A8XL68)

Pathway: nitrate reduction (assimilation) (nitrogen metabolism) in Candidatus Accumulibacter aalborgensis.
